Fatty acid beta-oxidation in Rostratula benghalensis

Class: Lipid metabolism. Proteins placed by automatic annotation (unreviewed entries).

Member: carnitine O-palmitoyltransferase (EC 2.3.1.21). Genes: Cpt1a (ROSBEN_R09112, A0A7L0CSF0)
  (R)-carnitine + hexadecanoyl-CoA = O-hexadecanoyl-(R)-carnitine + CoA [RHEA:12661]
Member: carnitine O-palmitoyltransferase (EC 2.3.1.21); carnitine O-octanoyltransferase (EC 2.3.1.137). Genes: Cpt2 (ROSBEN_R13897, A0A7L0CS23)
  (R)-carnitine + hexadecanoyl-CoA = O-hexadecanoyl-(R)-carnitine + CoA [RHEA:12661]
  octanoyl-CoA + (R)-carnitine = O-octanoyl-(R)-carnitine + CoA [RHEA:17177]
  4,8-dimethylnonanoyl-CoA + (R)-carnitine = O-4,8-dimethylnonanoyl-(R)-carnitine + CoA [RHEA:44860]
  (R)-carnitine + (9Z)-octadecenoyl-CoA = O-(9Z)-octadecenoyl-(R)-carnitine + CoA [RHEA:44856]
  tetradecanoyl-CoA + (R)-carnitine = O-tetradecanoyl-(R)-carnitine + CoA [RHEA:44832]
  (5Z)-tetradecenoyl-CoA + (R)-carnitine = O-(5Z)-tetradecenoyl-(R)-carnitine + CoA [RHEA:44852]
  decanoyl-CoA + (R)-carnitine = O-decanoyl-(R)-carnitine + CoA [RHEA:44828]
  (R)-carnitine + octadecanoyl-CoA = O-octadecanoyl-(R)-carnitine + CoA [RHEA:44840]
  eicosanoyl-CoA + (R)-carnitine = O-eicosanoyl-(R)-carnitine + CoA [RHEA:44844]
  dodecanoyl-CoA + (R)-carnitine = O-dodecanoyl-R-carnitine + CoA [RHEA:40279]
  (9Z)-tetradecenoyl-CoA + (R)-carnitine = O-(9Z)-tetradecenoyl-(R)-carnitine + CoA [RHEA:44848]
Member: enoyl-CoA hydratase (EC 4.2.1.17); long-chain-3-hydroxyacyl-CoA dehydrogenase (EC 1.1.1.211). Genes: Hadha (ROSBEN_R01541, A0A7L0DNG4)
  a (3S)-3-hydroxyacyl-CoA = a (2E)-enoyl-CoA + H2O [RHEA:16105]
  a 4-saturated-(3S)-3-hydroxyacyl-CoA = a (3E)-enoyl-CoA + H2O [RHEA:20724]
  (3S)-hydroxyhexadecanoyl-CoA + NAD(+) = 3-oxohexadecanoyl-CoA + NADH + H(+) [RHEA:31159]
  (3S)-hydroxydecanoyl-CoA + NAD(+) = 3-oxodecanoyl-CoA + NADH + H(+) [RHEA:31187]
  (3S)-hydroxyoctanoyl-CoA + NAD(+) = 3-oxooctanoyl-CoA + NADH + H(+) [RHEA:31195]
  (3S)-hydroxyhexadecanoyl-CoA = (2E)-hexadecenoyl-CoA + H2O [RHEA:31163]
  (3S)-3-hydroxydodecanoyl-CoA = (2E)-dodecenoyl-CoA + H2O [RHEA:31075]
  (3S)-hydroxyoctanoyl-CoA = (2E)-octenoyl-CoA + H2O [RHEA:31199]
  (3S)-hydroxytetradecanoyl-CoA + NAD(+) = 3-oxotetradecanoyl-CoA + NADH + H(+) [RHEA:31167]
  (3S)-3-hydroxydodecanoyl-CoA + NAD(+) = 3-oxododecanoyl-CoA + NADH + H(+) [RHEA:31179]
  1'-[1,2-di-(9Z,12Z-octadecadienoyl)-sn-glycero-3-phospho]-3'-[1-(9Z,12Z-octadecadienoyl)-sn-glycero-3-phospho]-glycerol + (9Z)-octadecenoyl-CoA = 1'-[1,2-di-(9Z,12Z-octadecadienoyl)-sn-glycero-3-phospho]-3'-[1-(9Z,12Z-octadecadienoyl)-2-(9Z-octadecenoyl)-sn-glycero-3-phospho]-glycerol + CoA [RHEA:43676]
  1'-[1,2-di-(9Z,12Z-octadecadienoyl)-sn-glycero-3-phospho]-3'-[1-(9Z,12Z-octadecadienoyl)-sn-glycero-3-phospho]-glycerol + (9Z,12Z)-octadecadienoyl-CoA = 1',3'-bis-[1,2-di-(9Z,12Z-octadecadienoyl)-sn-glycero-3-phospho]-glycerol + CoA [RHEA:43672]
  1'-[1,2-di-(9Z,12Z-octadecadienoyl)-sn-glycero-3-phospho]-3'-[1-(9Z,12Z-octadecadienoyl)-sn-glycero-3-phospho]-glycerol + hexadecanoyl-CoA = 1'-[1,2-di-(9Z,12Z-octadecadienoyl)-sn-glycero-3-phospho]-3'-[1-(9Z,12Z-octadecadienoyl)-2-hexadecanoyl-sn-glycero-3-phospho]-glycerol + CoA [RHEA:43680]
  a long-chain (3S)-3-hydroxy fatty acyl-CoA + NAD(+) = a long-chain 3-oxo-fatty acyl-CoA + NADH + H(+) [RHEA:52656]
Member: carnitine O-octanoyltransferase (EC 2.3.1.137). Genes: Crot (ROSBEN_R11097, A0A7L0CT83)
  octanoyl-CoA + (R)-carnitine = O-octanoyl-(R)-carnitine + CoA [RHEA:17177]
  4,8-dimethylnonanoyl-CoA + (R)-carnitine = O-4,8-dimethylnonanoyl-(R)-carnitine + CoA [RHEA:44860]
Other members. Genes: Hsd17b4 (ROSBEN_R11402, A0A7L0D2Z2)
